# Mammaliicoccus sciuri IVB6223

Carbohydrate-active enzymes of this genome, by CAZy family (locus or protein name [GenBank protein]).
Taxonomy ID: 1296
Lineage: cellular organisms; Bacteria; Bacillati; Bacillota; Bacilli; Caryophanales; Staphylococcaceae; Mammaliicoccus
Glycoside Hydrolases (GH) in 23 proteins; GlycosylTransferases (GT) in 27 proteins; Carbohydrate Esterases (CE) in 2 proteins; Carbohydrate-Binding Modules (CBM) in 6 proteins

GH1
  MUA96_00330 [UXV26759.1]
  MUA96_12220 [UXV26351.1]
  MUA96_12395 [UXV26380.1]
  MUA96_07705 (LacG) [UXV25501.1]
GH2
  MUA96_01910 (UidA) [UXV27054.1]
GH4
  MUA96_12665 [UXV26430.1]
GH13
  MUA96_03350 [UXV28026.1]
  MUA96_13825 (TreC) [UXV26629.1]
GH20
  MUA96_00820 [UXV26850.1]
GH25
  MUA96_12945 [UXV28101.1]
GH31
  MUA96_05145 [UXV27626.1]
GH32
  MUA96_04335 [UXV27501.1]
GH35
  MUA96_12610 [UXV26420.1]
GH73
  MUA96_02740 [UXV28020.1]
  MUA96_09720 [UXV28074.1]
  MUA96_05620 [UXV27709.1]
GH170
  MUA96_02590 [UXV27173.1]
  MUA96_01935 [UXV27058.1]
GHnc
  MUA96_12510 [UXV26401.1]
  MUA96_01615 [UXV26999.1]
  MUA96_11060 [UXV26129.1]
  MUA96_10385 [UXV26002.1]
  MUA96_04250 [UXV27485.1]
GT2
  MUA96_01675 (fragment) [UXV27009.1]
  MUA96_08670 [UXV25680.1]
  MUA96_01690 [UXV27012.1]
  MUA96_09600 [UXV25857.1]
  MUA96_09655 [UXV25868.1]
  MUA96_08605 [UXV25667.1]
  MUA96_00835 (PgaC) [UXV26853.1]
  MUA96_09630 [UXV25863.1]
  MUA96_08355 [UXV25623.1]
  MUA96_01680 (fragment) [UXV27010.1]
GT4
  MUA96_09585 [UXV25854.1]
  MUA96_01670 (fragment) [UXV28013.1]
  MUA96_00630 (GtfA) [UXV26815.1]
  MUA96_09575 [UXV25852.1]
  MUA96_07345 (BshA) [UXV25436.1]
  MUA96_01595 [UXV26996.1]
  MUA96_09620 [UXV25861.1]
  MUA96_01650 (fragment) [UXV27006.1]
GT8
  MUA96_00635 (GtfB) (fragment) [UXV26816.1]
GT26
  MUA96_09695 [UXV25876.1]
GT28
  MUA96_07545 [UXV25470.1]
  MUA96_10190 [UXV25964.1]
GT51
  MUA96_07390 [UXV25445.1]
  MUA96_05880 [UXV27759.1]
  MUA96_04880 (SgtB) [UXV27601.1]
GT119
  MUA96_09250 [UXV25790.1]
  MUA96_03820 [UXV27408.1]
CE4
  MUA96_00845 (IcaB) [UXV26855.1]
CE9
  MUA96_05210 (NagA) [UXV27638.1]
CBM50
  MUA96_07210 [UXV25410.1]
  MUA96_10660 [UXV26053.1]
CBM50+CBM50
  MUA96_11495 [UXV26213.1]
  MUA96_02505 [UXV27157.1]
  MUA96_03775 [UXV27399.1]
CBM50+CBM50+CBM50
  MUA96_03390 [UXV27323.1]